S-adenosylmethioninamine biosynthesis in Zygosaccharomyces rouxii

Class: Amine and polyamine biosynthesis. Proteins placed by automatic annotation (unreviewed entries).

Sub-pathway: S-adenosylmethioninamine from S-adenosyl-L-methionine
Step 1 of 1: adenosylmethionine decarboxylase (EC 4.1.1.50). Genes: ZYRO0F12804g (C5DYG3)
  S-adenosyl-L-methionine + H(+) = S-adenosyl 3-(methylsulfanyl)propylamine + CO2 [RHEA:15981]
